Tetrahydrofolate biosynthesis in Streptomyces mesophilus

Class: Cofactor biosynthesis. Proteins placed by automatic annotation (unreviewed entries).

Sub-pathway: 2-amino-4-hydroxy-6-hydroxymethyl-7,8-dihydropteridine diphosphate from 7,8-dihydroneopterin triphosphate
Step 3 of 4: dihydroneopterin aldolase (EC 4.1.2.25). Genes: folB (G6045_17705, A0A6G4XJW9)
  7,8-dihydroneopterin = 6-hydroxymethyl-7,8-dihydropterin + glycolaldehyde [RHEA:10540]
Step 4 of 4: 2-amino-4-hydroxy-6-hydroxymethyldihydropteridine diphosphokinase (EC 2.7.6.3). Genes: folK (G6045_17710, A0A6G4XJT0)
  6-hydroxymethyl-7,8-dihydropterin + ATP = (7,8-dihydropterin-6-yl)methyl diphosphate + AMP + H(+) [RHEA:11412]

Sub-pathway: 7,8-dihydrofolate from 2-amino-4-hydroxy-6-hydroxymethyl-7,8-dihydropteridine diphosphate and 4-aminobenzoate
Step 1 of 2: dihydropteroate synthase (EC 2.5.1.15). Genes: folP (G6045_17695, A0A6G4XKX0)
  (7,8-dihydropterin-6-yl)methyl diphosphate + 4-aminobenzoate = 7,8-dihydropteroate + diphosphate [RHEA:19949]

Sub-pathway: 5,6,7,8-tetrahydrofolate from 7,8-dihydrofolate
Step 1 of 1: dihydrofolate reductase (EC 1.5.1.3). Genes: G6045_23710 (A0A6G4XM32)
  (6S)-5,6,7,8-tetrahydrofolate + NADP(+) = 7,8-dihydrofolate + NADPH + H(+) [RHEA:15009]

Not placed at a step:
Other members. Genes: folP (G6045_37865, A0A6G4XUX5)
